Riboflavin biosynthesis in Pseudoclavibacter caeni

Class: Cofactor biosynthesis. Proteins placed by automatic annotation (unreviewed entries).

Sub-pathway: 5-amino-6-(D-ribitylamino)uracil from GTP
Step 1 of 4: GTP cyclohydrolase II (EC 3.5.4.25). Genes: ribA (F8O02_06400, A0A7C8BN20)
  GTP + 4 H2O = 2,5-diamino-6-hydroxy-4-(5-phosphoribosylamino)-pyrimidine + formate + 2 phosphate + 3 H(+) [RHEA:23704]
Step 2 of 4: diaminohydroxyphosphoribosylaminopyrimidine deaminase (EC 3.5.4.26); 5-amino-6-(5-phosphoribosylamino)uracil reductase (EC 1.1.1.193). Genes: ribD (F8O02_06395, A0A7C8FU28)
  2,5-diamino-6-hydroxy-4-(5-phosphoribosylamino)-pyrimidine + H2O + H(+) = 5-amino-6-(5-phospho-D-ribosylamino)uracil + NH4(+) [RHEA:21868]
  5-amino-6-(5-phospho-D-ribitylamino)uracil + NADP(+) = 5-amino-6-(5-phospho-D-ribosylamino)uracil + NADPH + H(+) [RHEA:17845]

Sub-pathway: riboflavin from 2-hydroxy-3-oxobutyl phosphate and 5-amino-6-(D-ribitylamino)uracil
Step 1 of 2: 6,7-dimethyl-8-ribityllumazine synthase (EC 2.5.1.78). Genes: ribH (F8O02_06620, A0A7C8BU19)
  (2S)-2-hydroxy-3-oxobutyl phosphate + 5-amino-6-(D-ribitylamino)uracil = 6,7-dimethyl-8-(1-D-ribityl)lumazine + phosphate + 2 H2O + H(+) [RHEA:26152]
Step 2 of 2: riboflavin synthase (EC 2.5.1.9). Genes: ribB (F8O02_06625, A0A7C8BN29)
  2 6,7-dimethyl-8-(1-D-ribityl)lumazine + H(+) = 5-amino-6-(D-ribitylamino)uracil + riboflavin [RHEA:20772]
